A KEGG organism pathway
Organism: Lachnoclostridium sp. YL32 (Prokaryotes > Bacteria > Clostridia > Lachnoclostridium)
Derived from the reference map by orthology, which does not show that the pathway is active here.

Reactions
- L-Tyrosine => L-Tyrosyl-tRNA(Tyr). ATP + L-Tyrosine + tRNA(Tyr) <=> AMP + Diphosphate + L-Tyrosyl-tRNA(Tyr) (R02918, EC 6.1.1.1). Catalysed by tyrosyl-tRNA synthetase: A4V08_08750.
- L-Alanine => L-Alanyl-tRNA. ATP + L-Alanine + tRNA(Ala) <=> AMP + Diphosphate + L-Alanyl-tRNA (R03038, EC 6.1.1.7). Catalysed by alanyl-tRNA synthetase: A4V08_04695, A4V08_34665.
- L-Arginine => L-Arginyl-tRNA(Arg). ATP + L-Arginine + tRNA(Arg) <=> AMP + Diphosphate + L-Arginyl-tRNA(Arg) (R03646, EC 6.1.1.19). Catalysed by arginyl-tRNA synthetase: A4V08_33180.
- L-Aspartate => L-Aspartyl-tRNA(Asn). ATP + L-Aspartate + tRNA(Asn) <=> AMP + Diphosphate + L-Aspartyl-tRNA(Asn) (R03647, EC 6.1.1.23). Catalysed by nondiscriminating aspartyl-tRNA synthetase: A4V08_09210.
- L-Asparagine => L-Asparaginyl-tRNA(Asn). ATP + L-Asparagine + tRNA(Asn) <=> AMP + Diphosphate + L-Asparaginyl-tRNA(Asn) (R03648, EC 6.1.1.22). Catalysed by asparaginyl-tRNA synthetase: A4V08_14915.
- L-Asparaginyl-tRNA(Asn) => L-Aspartyl-tRNA(Asn). L-Asparaginyl-tRNA(Asn) + L-Glutamate + Orthophosphate + ADP <=> L-Aspartyl-tRNA(Asn) + L-Glutamine + ATP + H2O (R04212, EC 6.3.5.6). Catalysed by aspartyl-tRNA(Asn)/glutamyl-tRNA(Gln) amidotransferase subunit A: gatA (A4V08_09200); aspartyl-tRNA(Asn)/glutamyl-tRNA(Gln) amidotransferase subunit B: A4V08_09195; aspartyl-tRNA(Asn)/glutamyl-tRNA(Gln) amidotransferase subunit C: A4V08_09205.
- L-Cysteine => L-Cysteinyl-tRNA(Cys). ATP + L-Cysteine + tRNA(Cys) <=> AMP + Diphosphate + L-Cysteinyl-tRNA(Cys) (R03650, EC 6.1.1.16). Catalysed by cysteinyl-tRNA synthetase: A4V08_26430.
- L-Glutamate => L-Glutamyl-tRNA(Gln). ATP + L-Glutamate + tRNA(Gln) <=> AMP + Diphosphate + L-Glutamyl-tRNA(Gln) (R03651, EC 6.1.1.24). Catalysed by nondiscriminating glutamyl-tRNA synthetase: A4V08_06805.
- L-Glutamine => Glutaminyl-tRNA. ATP + L-Glutamine + tRNA(Gln) <=> AMP + Diphosphate + Glutaminyl-tRNA (R03652, EC 6.1.1.18). Catalysed by glutaminyl-tRNA synthetase: A4V08_26780.
- Glutaminyl-tRNA => L-Glutamyl-tRNA(Gln). Glutaminyl-tRNA + L-Glutamate + Orthophosphate + ADP <=> L-Glutamyl-tRNA(Gln) + L-Glutamine + ATP + H2O (R03905, EC 6.3.5.7). Catalysed by aspartyl-tRNA(Asn)/glutamyl-tRNA(Gln) amidotransferase subunit A: gatA; aspartyl-tRNA(Asn)/glutamyl-tRNA(Gln) amidotransferase subunit B: A4V08_09195; aspartyl-tRNA(Asn)/glutamyl-tRNA(Gln) amidotransferase subunit C: A4V08_09205.
- Glycine => Glycyl-tRNA(Gly). ATP + Glycine + tRNA(Gly) <=> AMP + Diphosphate + Glycyl-tRNA(Gly) (R03654, EC 6.1.1.14). Catalysed by glycyl-tRNA synthetase: A4V08_25680.
- L-Histidine => L-Histidyl-tRNA(His). ATP + L-Histidine + tRNA(His) <=> AMP + Diphosphate + L-Histidyl-tRNA(His) (R03655, EC 6.1.1.21). Catalysed by histidyl-tRNA synthetase: A4V08_18800.
- L-Isoleucine => L-Isoleucyl-tRNA(Ile). ATP + L-Isoleucine + tRNA(Ile) <=> AMP + Diphosphate + L-Isoleucyl-tRNA(Ile) (R03656, EC 6.1.1.5). Catalysed by isoleucyl-tRNA synthetase: A4V08_05250.
- L-Leucine => L-Leucyl-tRNA. ATP + L-Leucine + tRNA(Leu) <=> AMP + Diphosphate + L-Leucyl-tRNA (R03657, EC 6.1.1.4). Catalysed by leucyl-tRNA synthetase: A4V08_04725.
- L-Lysine => L-Lysyl-tRNA. ATP + L-Lysine + tRNA(Lys) <=> AMP + Diphosphate + L-Lysyl-tRNA (R03658, EC 6.1.1.6). Catalysed by lysyl-tRNA synthetase, class II: A4V08_04090.
- L-Methionine => L-Methionyl-tRNA. ATP + L-Methionine + tRNA(Met) <=> AMP + Diphosphate + L-Methionyl-tRNA (R03659, EC 6.1.1.10). Catalysed by methionyl-tRNA synthetase: A4V08_14820.
- L-Methionyl-tRNA + 10-Formyltetrahydrofolate <=> Tetrahydrofolate + N-Formylmethionyl-tRNA (R03940, EC 2.1.2.9). Catalysed by methionyl-tRNA formyltransferase: A4V08_02605.
- L-Phenylalanine => L-Phenylalanyl-tRNA(Phe). ATP + L-Phenylalanine + tRNA(Phe) <=> AMP + Diphosphate + L-Phenylalanyl-tRNA(Phe) (R03660, EC 6.1.1.20). Catalysed by phenylalanyl-tRNA synthetase alpha chain: A4V08_05020; phenylalanyl-tRNA synthetase beta chain: A4V08_05015.
- L-Proline => L-Prolyl-tRNA(Pro). ATP + L-Proline + tRNA(Pro) <=> AMP + Diphosphate + L-Prolyl-tRNA(Pro) (R03661, EC 6.1.1.15). Catalysed by prolyl-tRNA synthetase: A4V08_14435.
- L-Serine => L-Seryl-tRNA(Ser). ATP + L-Serine + tRNA(Ser) <=> AMP + Diphosphate + L-Seryl-tRNA(Ser) (R03662, EC 6.1.1.11). Catalysed by seryl-tRNA synthetase: A4V08_02535.
- L-Threonine => L-Threonyl-tRNA(Thr). ATP + L-Threonine + tRNA(Thr) <=> AMP + Diphosphate + L-Threonyl-tRNA(Thr) (R03663, EC 6.1.1.3). Catalysed by threonyl-tRNA synthetase: A4V08_17880.
- L-Tryptophan => L-Tryptophanyl-tRNA(Trp). ATP + L-Tryptophan + tRNA(Trp) <=> AMP + Diphosphate + L-Tryptophanyl-tRNA(Trp) (R03664, EC 6.1.1.2). Catalysed by tryptophanyl-tRNA synthetase: A4V08_34875.
- L-Valine => L-Valyl-tRNA(Val). ATP + L-Valine + tRNA(Val) <=> AMP + Diphosphate + L-Valyl-tRNA(Val) (R03665, EC 6.1.1.9). Catalysed by valyl-tRNA synthetase: A4V08_34135.
- L-Aspartate => L-Aspartyl-tRNA(Asp). tRNA(Asp) + L-Aspartate + ATP <=> L-Aspartyl-tRNA(Asp) + Diphosphate + AMP (R05577, EC 6.1.1.12, 6.1.1.23). Catalysed by aspartyl-tRNA synthetase: A4V08_18805; nondiscriminating aspartyl-tRNA synthetase: A4V08_09210.
- L-Glutamate => L-Glutamyl-tRNA(Glu). tRNA(Glu) + L-Glutamate + ATP <=> L-Glutamyl-tRNA(Glu) + Diphosphate + AMP (R05578, EC 6.1.1.24). Catalysed by nondiscriminating glutamyl-tRNA synthetase: A4V08_06805.
- L-Serine => L-Seryl-tRNA(Sec). ATP + L-Serine + tRNA(Sec) <=> AMP + Diphosphate + L-Seryl-tRNA(Sec) (R08218, EC 6.1.1.11). Catalysed by seryl-tRNA synthetase: A4V08_02535.
- L-Seryl-tRNA(Sec) => L-Selenocysteinyl-tRNA(Sec). L-Seryl-tRNA(Sec) + Selenophosphoric acid <=> L-Selenocysteinyl-tRNA(Sec) + Orthophosphate (R08219, EC 2.9.1.1). Catalysed by L-seryl-tRNA(Ser) seleniumtransferase: A4V08_16405.

Other genes on the map
- A4V08_01310: tRNA-Ala [K14218]
- A4V08_04600: tRNA-Ala [K14218]
- A4V08_06740: tRNA-Ala [K14218]
- A4V08_08545: tRNA-Ala [K14218]
- A4V08_15740: tRNA-Ala [K14218]
- A4V08_22545: tRNA-Ala [K14218]
- A4V08_18375: tRNA-Arg [K14219]
- A4V08_24715: tRNA-Arg [K14219]
- A4V08_24800: tRNA-Arg [K14219]
- A4V08_32450: tRNA-Arg [K14219]
- A4V08_15730: tRNA-Asn [K14220]
- A4V08_22555: tRNA-Asn [K14220]
- A4V08_17830: tRNA-Asp [K14221]
- A4V08_22575: tRNA-Asp [K14221]
- A4V08_15720: tRNA-Cys [K14222]
- A4V08_06680: tRNA-Gln [K14223]
- A4V08_06695: tRNA-Gln [K14223]
- A4V08_24730: tRNA-Gln [K14223]
- A4V08_01845: tRNA-Glu [K14224]
- A4V08_08110: tRNA-Glu [K14224]
- A4V08_15725: tRNA-Glu [K14224]
- A4V08_22560: tRNA-Glu [K14224]
- A4V08_01335: tRNA-Gly [K14225]
- A4V08_01715: tRNA-Gly [K14225]
- A4V08_06730: tRNA-Gly [K14225]
- A4V08_19765: tRNA-Gly [K14225]
- A4V08_19795: tRNA-Gly [K14225]
- A4V08_22510: tRNA-Gly [K14225]
- A4V08_24105: tRNA-Gly [K14225]
- A4V08_24720: tRNA-His [K14226]
- A4V08_15745: tRNA-Ile [K14227]
- A4V08_22490: tRNA-Ile [K14227]
- A4V08_01325: tRNA-Leu [K14228]
- A4V08_01330: tRNA-Leu [K14228]
- A4V08_01600: tRNA-Leu [K14228]
- A4V08_05005: tRNA-Leu [K14228]
- A4V08_07475: tRNA-Leu [K14228]
- A4V08_07480: tRNA-Leu [K14228]
- A4V08_15365: tRNA-Leu [K14228]
- A4V08_22585: tRNA-Leu [K14228]
- A4V08_22590: tRNA-Leu [K14228]
- A4V08_15480: tRNA-Lys [K14229]
- A4V08_15490: tRNA-Lys [K14229]
- A4V08_17850: tRNA-Lys [K14229]
- A4V08_17845: tRNA-Met [K14230]
- A4V08_22570: tRNA-Met [K14230]
- A4V08_26410: tRNA-Met [K14230]
- A4V08_17855: tRNA-Phe [K14231]
- A4V08_19800: tRNA-Phe [K14231]
- A4V08_01315: tRNA-Pro [K14232]
- A4V08_01850: tRNA-Pro [K14232]
- A4V08_22505: tRNA-Pro [K14232]
- A4V08_22785: tRNA-Pro [K14232]
- A4V08_24100: tRNA-Pro [K14232]
- A4V08_17630: tRNA-Ser [K14233]
- A4V08_17810: tRNA-Ser [K14233]
- A4V08_22470: tRNA-Ser [K14233]
- A4V08_22475: tRNA-Ser [K14233]
- A4V08_33515: tRNA-Ser [K14233]
- A4V08_01840: tRNA-Thr [K14234]
- A4V08_22565: tRNA-Thr [K14234]
- A4V08_26485: tRNA-Thr [K14234]
- A4V08_33570: tRNA-Trp [K14235]
- A4V08_15360: tRNA-Tyr [K14236]
- A4V08_17840: tRNA-Tyr [K14236]
- A4V08_08555: tRNA-Val [K14237]
- A4V08_17835: tRNA-Val [K14237]
- A4V08_22045: tRNA-Val [K14237]
- A4V08_22580: tRNA-Val [K14237]
- A4V08_26415: tRNA-Val [K14237]

This pathway is Aminoacyl-tRNA biosynthesis - Lachnoclostridium sp. YL32.
KEGG pathway lacy00970
Class: Genetic Information Processing > Translation
